Organism: Streptomyces wuyuanensis. Proteins placed by automatic annotation (unreviewed entries).

Sub-pathway: UMP from uracil
Step 1 of 1: uracil phosphoribosyltransferase (EC 2.4.2.9). Genes: upp (SAMN05444921_11084, A0A1G9UCT3)
  UMP + diphosphate = 5-phospho-alpha-D-ribose 1-diphosphate + uracil [RHEA:13017]

Pathway: UMP biosynthesis via salvage pathway (pyrimidine metabolism) in Streptomyces wuyuanensis.
